Organism: Kaistia soli DSM 19436. Proteins placed by automatic annotation (unreviewed entries).

Sub-pathway: XMP from IMP
Step 1 of 1: IMP dehydrogenase (EC 1.1.1.205). Genes: guaB (SAMN02745157_3375, A0A1M5GE69)
  IMP + NAD(+) + H2O = XMP + NADH + H(+) [RHEA:11708]

Pathway: XMP biosynthesis via de novo pathway (purine metabolism) in Kaistia soli DSM 19436.
